MapMan bin: Protein homeostasis > ubiquitin-proteasome system > ubiquitin-fold protein deconjugation > ubiquitin deconjugation > UBP deubiquitinase activities > deubiquitinase (UBP27)
Species: Tarenaya hassleriana
Database: MapMan bin assignment (PLAZA 5.0)
Identifier: 19.2.3.1.1.12
Parent bin: Protein homeostasis > ubiquitin-proteasome system > ubiquitin-fold protein deconjugation > ubiquitin deconjugation > UBP deubiquitinase activities

Genes assigned to this bin (1):
- THA.LOC104824832
